Organism: Teratosphaeria nubilosa. Proteins placed by automatic annotation (unreviewed entries).

Sub-pathway: L-arginine from L-ornithine and carbamoyl phosphate
Step 3 of 3: argininosuccinate lyase (EC 4.3.2.1). Genes: EJ03DRAFT_326798 (A0A6G1LBZ2)
  2-(N(omega)-L-arginino)succinate = fumarate + L-arginine [RHEA:24020]

Sub-pathway: N(2)-acetyl-L-ornithine from L-glutamate
Step 1 of 4: amino-acid N-acetyltransferase (EC 2.3.1.1). Genes: EJ03DRAFT_322999 (A0A6G1LN86)
  L-glutamate + acetyl-CoA = N-acetyl-L-glutamate + CoA + H(+) [RHEA:24292]
Step 1 of 4: amino-acid N-acetyltransferase (EC 2.3.1.1); glutamate N-acetyltransferase (EC 2.3.1.35). Genes: EJ03DRAFT_331923 (A0A6G1KVR8)
  L-glutamate + acetyl-CoA = N-acetyl-L-glutamate + CoA + H(+) [RHEA:24292]
  N(2)-acetyl-L-ornithine + L-glutamate = N-acetyl-L-glutamate + L-ornithine [RHEA:15349]
Step 2 of 4: acetylglutamate kinase (EC 2.7.2.8). Genes: EJ03DRAFT_326507 (A0A6G1LD74)
  N-acetyl-L-glutamate + ATP = N-acetyl-L-glutamyl 5-phosphate + ADP [RHEA:14629]

Not placed at a step:
Other members. Genes: EJ03DRAFT_116841 (A0A6G1L7Y5), EJ03DRAFT_387504 (A0A6G1LIR0)

Pathway: L-arginine biosynthesis (amino-acid biosynthesis) in Teratosphaeria nubilosa.
